Biotin biosynthesis in Gordonia namibiensis NBRC 108229

Class: Cofactor biosynthesis. Proteins placed by automatic annotation (unreviewed entries).

Sub-pathway: 7,8-diaminononanoate from 8-amino-7-oxononanoate (SAM route)
Step 1 of 1: adenosylmethionine--8-amino-7-oxononanoate transaminase (EC 2.6.1.62). Genes: bioA (GONAM_46_00210, K6XTK2)
  (8S)-8-amino-7-oxononanoate + S-adenosyl-L-methionine = S-adenosyl-4-methylsulfanyl-2-oxobutanoate + (7R,8S)-7,8-diammoniononanoate [RHEA:16861]

Sub-pathway: biotin from 7,8-diaminononanoate
Step 1 of 2: dethiobiotin synthase (EC 6.3.3.3). Genes: bioD (GONAM_46_00230, K6X7V9)
  (7R,8S)-7,8-diammoniononanoate + CO2 + ATP = (4R,5S)-dethiobiotin + ADP + phosphate + 3 H(+) [RHEA:15805]
Step 2 of 2: biotin synthase (EC 2.8.1.6). Genes: bioB (GONAM_46_00240, K6XCR8)
  (4R,5S)-dethiobiotin + (sulfur carrier)-SH + 2 reduced [2Fe-2S]-[ferredoxin] + 2 S-adenosyl-L-methionine = (sulfur carrier)-H + biotin + 2 5'-deoxyadenosine + 2 L-methionine + 2 oxidized [2Fe-2S]-[ferredoxin] [RHEA:22060]
